A KEGG organism pathway
Organism: Lineus longissimus (bootlace worm) (Eukaryotes > Animals > other Protostomes > Ribbon worms)
The steps and any description are KEGG's general ones. This genome's genes are matched to them by orthology.

## Reactions
  GA2 => Asialo-GM1. UDP-D-galactose + GA2 <=> UDP + Asialo-GM1 (R05956, EC 2.4.1.62). Catalysed by ganglioside galactosyltransferase: 135498597, 135503124.
  GM2 => GM1. UDP-D-galactose + GM2 <=> UDP + GM1 (R05941, EC 2.4.1.62). Catalysed by ganglioside galactosyltransferase: 135498597, 135503124.
  GM1 => GM2. GM1 + H2O <=> GM2 + D-Galactose (R06010, EC 3.2.1.23). Catalysed by beta-galactosidase: 135500818.
  GM2 => GM3. GM2 + H2O <=> GM3 + N-Acetyl-D-galactosamine (R06004, EC 3.2.1.52). Catalysed by hexosaminidase: 135492517, 135495384, 135501550.
  GD2 => GD1b. UDP-D-galactose + GD2 <=> UDP + GD1b (R05948, EC 2.4.1.62). Catalysed by ganglioside galactosyltransferase: 135498597, 135503124.
  GT2 => GT1c. UDP-D-galactose + GT2 <=> UDP + GT1c (R05953, EC 2.4.1.62). Catalysed by ganglioside galactosyltransferase: 135498597, 135503124.

## Other genes on the map
  135496743: acetyl-coenzyme [K03372; EC 2.3.1.-]

This pathway is Glycosphingolipid biosynthesis - ganglio series - Lineus longissimus (bootlace worm).
KEGG pathway llon00604
Class: Metabolism > Glycan biosynthesis and metabolism
